MapMan bin: Cytoskeleton organisation > plastid movement > WEB1-PMI2 actin filament reorganisation complex > component WEB1
Species: Petunia axillaris
Database: MapMan bin assignment (PLAZA 5.0)
Identifier: 20.5.7.1
Parent bin: Cytoskeleton organisation > plastid movement > WEB1-PMI2 actin filament reorganisation complex

Genes assigned to this bin (3):
- Peaxi162Scf00010g03010
- Peaxi162Scf00252g00915
- Peaxi162Scf01073g00003
